Organism: Beta vulgaris
Source: MapMan bin assignment (PLAZA 5.0)

NADH:cytochrome-b5 reductase (3):
EL10Ac7g16234 EL10Ac4g08779 EL10Ac5g11675

Shuttle hemoprotein (4):
EL10Ac1g00216 EL10Ac6g15020 EL10Ac3g05215 EL10Ac7g17839

MapMan bin: Cell wall organisation > cutin and suberin > cuticular lipid formation > alkane-forming pathway > CER1-CER3 alkane-forming complex > electron supply module
Identifier: 21.9.1.7.1.3
Parent bin: Cell wall organisation > cutin and suberin > cuticular lipid formation > alkane-forming pathway > CER1-CER3 alkane-forming complex
Child terms with annotated genes: Cell wall organisation > cutin and suberin > cuticular lipid formation > alkane-forming pathway > CER1-CER3 alkane-forming complex > electron supply module > NADH:cytochrome-b5 reductase (CBR) (3); Cell wall organisation > cutin and suberin > cuticular lipid formation > alkane-forming pathway > CER1-CER3 alkane-forming complex > electron supply module > electron shuttle hemoprotein (Cyt-b5) (4)
